Organism: Phyllostachys edulis
Source: MapMan bin assignment (PLAZA 5.0)

Genes assigned to this bin (2):
- PH02Gene16758
- PH02Gene45174

MapMan bin: RNA processing > pre-mRNA splicing > U2-type-intron-specific major spliceosome > U2 small nuclear ribonucleoprotein particle (snRNP) > U2AF pre-RNA splicing auxiliary factor heterodimer > large subunit U2AF2/U2AF65
Identifier: 16.2.1.2.11.2
Parent bin: RNA processing > pre-mRNA splicing > U2-type-intron-specific major spliceosome > U2 small nuclear ribonucleoprotein particle (snRNP) > U2AF pre-RNA splicing auxiliary factor heterodimer
